Sphingolipid metabolism - Chromobacterium vaccinii
KEGG pathway cvc00600
Organism: Chromobacterium vaccinii (Prokaryotes > Bacteria > Betaproteobacteria > Chromobacterium)
Genes are placed on KEGG's reference pathway by orthology. The organism may not use every step.
Only part of this genome's gene assignments is listed here.
Class: Metabolism > Lipid metabolism

Reactions
* Sphingomyelin => N-Acylsphingosine. Sphingomyelin + H2O <=> N-Acylsphingosine + Choline phosphate (R02541, EC 3.1.4.12). Catalysed by sphingomyelin phosphodiesterase: BKX93_07120.
* Gangliotriaosylceramide-II3 sulfate => Lactosylceramide sulfate. Gangliotriaosylceramide-II3 sulfate + H2O <=> Lactosylceramide sulfate + N-Acetyl-D-galactosamine (R12963, EC 3.2.1.52). Catalysed by hexosaminidase: BKX93_20610.
* Globoside => alpha-D-Galactosyl-(1->4)-beta-D-galactosyl-(1->4)-beta-D-glucosyl-(1<->1)-ceramide. alpha-D-Galactosyl-(1->4)-beta-D-galactosyl-(1->4)-beta-D-glucosyl-(1<->1)-ceramide + N-Acetyl-D-galactosamine <=> Globoside + H2O (R04184, EC 3.2.1.52). Catalysed by hexosaminidase: BKX93_20610.
* N-Acetyl-D-galactosaminyl-(N-acetylneuraminyl)-D-galactosyl-D-glucosylceramide => GM3. N-Acetyl-D-galactosaminyl-(N-acetylneuraminyl)-D-galactosyl-D-glucosylceramide + H2O <=> GM3 + N-Acetyl-D-galactosamine (R04586, EC 3.2.1.52). Catalysed by hexosaminidase: BKX93_20610.
* GA2 => Lactosylceramide. GA2 + H2O <=> Lactosylceramide + N-Acetyl-D-galactosamine (R03492, EC 3.2.1.52). Catalysed by hexosaminidase: BKX93_20610.
